One subsystem of AGORA2 Bacteroides ovatus ERR2230063, a genome-scale metabolic model of Bacteroides ovatus ERR2230063, version 2.01: 3 reactions.

- H2O + hyaluronan => D-glucuronate + hyaluronan degradation product 1 in the periplasm. beta-glucuronidase, hyaluronan degradation, periplasmatic, no gene assigned.
- H2O + hyaluronan degradation product 1 => N-acetyl-D-glucosamine + hyaluronan biosynthesis, precursor 1 in the periplasm. beta-N-acetylhexosaminidase, hyaluronan degradation, periplasmatic, no gene assigned.
- 2 H2O + hyaluronan biosynthesis, precursor 1 => N-acetyl-D-glucosamine + D-glucuronate in the periplasm. beta-glucuronidase, hyaluronan degradation, periplasmatic, no gene assigned.

Subsystem: Hyaluronan metabolism